UDP-alpha-D-glucuronate biosynthesis in Mycobacterium europaeum

Class: Nucleotide-sugar biosynthesis. Proteins placed by automatic annotation (unreviewed entries).

Sub-pathway: UDP-alpha-D-glucuronate from UDP-alpha-D-glucose
Step 1 of 1: UDP-glucose 6-dehydrogenase (EC 1.1.1.22). Genes: udgA (BN000_01913, A0A0U1D720)
  UDP-alpha-D-glucose + 2 NAD(+) + H2O = UDP-alpha-D-glucuronate + 2 NADH + 3 H(+) [RHEA:23596]
